(R)-mevalonate biosynthesis in Stachybotrys chlorohalonatus IBT 40285

Class: Metabolic intermediate biosynthesis. Proteins placed by automatic annotation (unreviewed entries).

Sub-pathway: (R)-mevalonate from acetyl-CoA
Step 3 of 3: hydroxymethylglutaryl-CoA reductase (NADPH) (EC 1.1.1.34). Genes: S40285_07148 (A0A084QMD5)
  (R)-mevalonate + 2 NADP(+) + CoA = (3S)-3-hydroxy-3-methylglutaryl-CoA + 2 NADPH + 2 H(+) [RHEA:15989]
